Pentose phosphate pathway - Colobus angolensis palliatus (Angola colobus)
KEGG pathway cang00030
Organism: Colobus angolensis palliatus (Angola colobus) (Eukaryotes > Animals > Mammals > Primates)
The steps and any description are KEGG's general ones. This genome's genes are matched to them by orthology.
Class: Metabolism > Carbohydrate metabolism

The pentose phosphate pathway is a process of glucose turnover that produces NADPH as reducing equivalents and pentoses as essential parts of nucleotides. There are two different phases in the pathway. One is irreversible oxidative phase in which glucose-6P is converted to ribulose-5P by oxidative decarboxylation, and NADPH is generated. The other is reversible non-oxidative phase in which phosphorylated sugars are interconverted to generate xylulose-5P, ribulose-5P, and ribose-5P. Phosphoribosyl pyrophosphate (PRPP) formed from ribose-5P is an activated compound used in the biosynthesis of histidine and purine/pyrimidine nucleotides. This pathway map also shows the Entner-Doudoroff pathway where 6-P-gluconate is dehydrated and then cleaved into pyruvate and glyceraldehyde-3P.

[Pentose phosphate pathway (Pentose phosphate cycle) (module M00004, complete in this genome)]
(1) beta-D-Glucose 6-phosphate => D-Glucono-1,5-lactone 6-phosphate. beta-D-Glucose 6-phosphate + NADP+ <=> D-Glucono-1,5-lactone 6-phosphate + NADPH + H+ (R02736, EC 1.1.1.363, 1.1.1.49). Catalysed by glucose-6-phosphate 1-dehydrogenase: G6PD (105521604); hexose-6-phosphate dehydrogenase: H6PD (105507327). Alternatively: beta-D-Glucose 6-phosphate + NAD+ <=> D-Glucono-1,5-lactone 6-phosphate + NADH + H+ (R10907, EC 1.1.1.363). Catalysed by glucose-6-phosphate 1-dehydrogenase: G6PD.
(2) D-Glucono-1,5-lactone 6-phosphate => 6-Phospho-D-gluconate. D-Glucono-1,5-lactone 6-phosphate + H2O <=> 6-Phospho-D-gluconate (R02035, EC 3.1.1.31). Catalysed by 6-phosphogluconolactonase: PGLS (105500400); hexose-6-phosphate dehydrogenase: H6PD.
(3) 6-Phospho-D-gluconate => D-Ribulose 5-phosphate. 6-Phospho-D-gluconate + NADP+ <=> D-Ribulose 5-phosphate + CO2 + NADPH + H+ (R01528, EC 1.1.1.44). Catalysed by 6-phosphogluconate dehydrogenase: 105516974, PGD (105507340). Alternatively: 6-Phospho-D-gluconate + NAD+ <=> D-Ribulose 5-phosphate + CO2 + NADH + H+ (R10221, EC 1.1.1.343). Catalysed by 6-phosphogluconate dehydrogenase: 105516974, PGD.
(4) D-Ribulose 5-phosphate <=> D-Xylulose 5-phosphate (R01529, EC 5.1.3.1). Catalysed by ribulose-phosphate 3-epimerase: RPE (105504770).
(5) From the product of step 3: D-Ribulose 5-phosphate <=> D-Ribose 5-phosphate. D-Ribose 5-phosphate <=> D-Ribulose 5-phosphate (R01056, EC 5.3.1.6). Catalysed by ribose 5-phosphate isomerase A: 105501663, RPIA (105519682).
(6) D-Ribose 5-phosphate + D-Xylulose 5-phosphate <=> Sedoheptulose 7-phosphate + D-Glyceraldehyde 3-phosphate. Sedoheptulose 7-phosphate + D-Glyceraldehyde 3-phosphate <=> D-Ribose 5-phosphate + D-Xylulose 5-phosphate (R01641, EC 2.2.1.1). Catalysed by transketolase: TKT (105515445), TKTL2 (105524423), TKTL1 (105521637).
(7) Sedoheptulose 7-phosphate + D-Glyceraldehyde 3-phosphate <=> D-Erythrose 4-phosphate + D-Fructose 6-phosphate (R08575, EC 2.2.1.2). Catalysed by transaldolase: TALDO1 (105503200).
(8) D-Erythrose 4-phosphate + D-Xylulose 5-phosphate <=> D-Fructose 6-phosphate + D-Glyceraldehyde 3-phosphate. D-Fructose 6-phosphate + D-Glyceraldehyde 3-phosphate <=> D-Erythrose 4-phosphate + D-Xylulose 5-phosphate (R01067, EC 2.2.1.1). Catalysed by transketolase: TKT, TKTL2, TKTL1.
(9) D-Fructose 6-phosphate <=> alpha-D-Glucose 6-phosphate. alpha-D-Glucose 6-phosphate <=> D-Fructose 6-phosphate (R13199, EC 5.3.1.9). Catalysed by glucose-6-phosphate isomerase: GPI (105515666), 105502640.
(10) alpha-D-Glucose 6-phosphate <=> beta-D-Glucose 6-phosphate (R02739, EC 5.3.1.9). Catalysed by glucose-6-phosphate isomerase: GPI, 105502640.

[Further reactions]
  D-Fructose 6-phosphate => D-Fructose 1,6-bisphosphate. ATP + D-Fructose 6-phosphate <=> ADP + D-Fructose 1,6-bisphosphate (R00756, EC 2.7.1.11). Catalysed by 6-phosphofructokinase 1: PFKL (105520412), PFKM (105507667), PFKP (105521713).
  D-Fructose 1,6-bisphosphate <=> D-Glyceraldehyde 3-phosphate. D-Fructose 1,6-bisphosphate <=> Glycerone phosphate + D-Glyceraldehyde 3-phosphate (R01068, EC 4.1.2.13). Catalysed by fructose-bisphosphate aldolase, class I: 105516111, ALDOC (105510832), ALDOB (105518147), ALDOA (105505637).
  D-Ribose 5-phosphate <=> 5-Phospho-alpha-D-ribose 1-diphosphate. ATP + D-Ribose 5-phosphate <=> AMP + 5-Phospho-alpha-D-ribose 1-diphosphate (R01049, EC 2.7.6.1). Catalysed by ribose-phosphate pyrophosphokinase: PRPS1 (105523754), PRPS2 (105518052), PRPS1L1 (105513306).
  D-Fructose 1,6-bisphosphate => D-Fructose 6-phosphate. D-Fructose 1,6-bisphosphate + H2O <=> D-Fructose 6-phosphate + Orthophosphate (R00762, EC 3.1.3.11). Catalysed by fructose-1,6-bisphosphatase I: FBP2 (105501524), FBP1 (105501555).
  alpha-D-Glucose 6-phosphate <=> beta-D-Fructose 6-phosphate (R02740, EC 5.3.1.9). Catalysed by glucose-6-phosphate isomerase: GPI, 105502640.
  D-Gluconic acid => 6-Phospho-D-gluconate. ATP + D-Gluconic acid <=> ADP + 6-Phospho-D-gluconate (R01737, EC 2.7.1.12). Catalysed by gluconokinase: IDNK (105520321).
  D-Glycerate => 2-Phospho-D-glycerate. D-Glycerate + ATP <=> 2-Phospho-D-glycerate + ADP (R08572, EC 2.7.1.165). Catalysed by glycerate 2-kinase: GLYCTK (105523826).
  D-Glucono-1,5-lactone => D-Gluconic acid. D-Glucono-1,5-lactone + H2O <=> D-Gluconic acid (R01519, EC 3.1.1.17). Catalysed by gluconolactonase: RGN (105509462).
  D-Ribose <=> D-Ribose 5-phosphate. ATP + D-Ribose <=> ADP + D-Ribose 5-phosphate (R01051, EC 2.7.1.15). Catalysed by ribokinase: RBKS (105521936).
  alpha-D-Ribose 1-phosphate <=> D-Ribose 5-phosphate (R01057, EC 5.4.2.2, 5.4.2.7). Catalysed by phosphoglucomutase: PGM1 (105510893), 105511727, 105511741; phosphoglucomutase / phosphopentomutase: PGM2 (105516793).
  Sedoheptulose => Sedoheptulose 7-phosphate. ATP + Sedoheptulose <=> ADP + Sedoheptulose 7-phosphate (R01844, EC 2.7.1.14). Catalysed by sedoheptulokinase: SHPK (105515648).
  2-Deoxy-D-ribose 1-phosphate <=> 2-Deoxy-D-ribose 5-phosphate (R02749, EC 5.4.2.7). Catalysed by phosphoglucomutase / phosphopentomutase: PGM2.
  2-Deoxy-D-ribose 5-phosphate <=> D-Glyceraldehyde 3-phosphate. 2-Deoxy-D-ribose 5-phosphate <=> D-Glyceraldehyde 3-phosphate + Acetaldehyde (R01066, EC 4.1.2.4). Catalysed by deoxyribose-phosphate aldolase: DERA (105520639).
  Deoxyribose <=> 2-Deoxy-D-ribose 5-phosphate. 2-Deoxy-D-ribose 5-phosphate + ADP <=> Deoxyribose + ATP (R02750, EC 2.7.1.15). Catalysed by ribokinase: RBKS.

[Compounds on the reference map, across all species]
Pyruvate; D-Glucose; D-Fructose 6-phosphate; D-Ribose 5-phosphate; D-Glyceraldehyde 3-phosphate; 5-Phospho-alpha-D-ribose 1-diphosphate; D-Ribose; 3-Phospho-D-glycerate; D-Glucono-1,5-lactone; D-Ribulose 5-phosphate; 2-Dehydro-3-deoxy-D-gluconate; beta-D-Glucose; D-Xylulose 5-phosphate; D-Gluconic acid; D-Glycerate; D-Erythrose 4-phosphate; 6-Phospho-D-gluconate; D-Fructose 1,6-bisphosphate; D-Glyceraldehyde; alpha-D-Ribose 1-phosphate; 2-Phospho-D-glycerate; alpha-D-Glucose 6-phosphate; 2-Deoxy-D-ribose 1-phosphate; 2-Deoxy-D-ribose 5-phosphate; D-Ribose 1,5-bisphosphate; beta-D-Glucose 6-phosphate; D-Ribulose 1,5-bisphosphate; 6-Phospho-2-dehydro-D-gluconate; D-Glucono-1,5-lactone 6-phosphate; Deoxyribose; Sedoheptulose; 2-Amino-2-deoxy-D-gluconate; 2-Dehydro-3-deoxy-6-phospho-D-gluconate; Sedoheptulose 7-phosphate; D-arabino-Hex-3-ulose 6-phosphate; 2-Keto-D-gluconic acid; D-Glucosaminate-6-phosphate

[Modules complete in this genome]
  Pentose phosphate pathway (Pentose phosphate cycle) (M00004)
  PRPP biosynthesis, ribose-5P => PRPP (M00005)
  Pentose phosphate pathway, oxidative phase, glucose-6P => ribulose-5P (M00006)
  Pentose phosphate pathway, non-oxidative phase, fructose-6P => ribose-5P (M00007)

[Related pathways]
  Glycolysis / Gluconeogenesis; Pentose and glucuronate interconversions; Galactose metabolism; Purine metabolism; Pyrimidine metabolism; Histidine metabolism; Glyoxylate and dicarboxylate metabolism; Vitamin B6 metabolism
